Pathway: Dilated cardiomyopathy - Eptesicus fuscus (big brown bat)
KEGG pathway efus05414
Organism: Eptesicus fuscus (big brown bat) (Eukaryotes > Animals > Mammals > Chiroptera)
Projected from a reference pathway through KEGG orthologs, so not all of it need apply to this organism.
Class: Human Diseases > Cardiovascular disease

Dilated cardiomyopathy (DCM) is a heart muscle disease characterised by dilation and impaired contraction of the left or both ventricles that results in progressive heart failure and sudden cardiac death from ventricular arrhythmia. Genetically inherited forms of DCM ("familial" DCM) have been identified in 25-35% of patients presenting with this disease, and the inherited gene defects are an important cause of "familial" DCM. The pathophysiology may be separated into two categories: defects in force generation and defects in force transmission. In cases where an underlying pathology cannot be identified, the patient is diagnosed with an "idiopathic" DCM. Current hypotheses regarding causes of "idiopathic" DCM focus on myocarditis induced by enterovirus and subsequent autoimmune myocardium impairments. Antibodies to the beta1-adrenergic receptor (beta1AR), which are detected in a substantial number of patients with "idiopathic" DCM, may increase the concentration of intracellular cAMP and intracellular Ca2+, a condition often leading to a transient hyper-performance of the heart followed by depressed heart function and heart failure.

## Interactions and regulation (reference wiring, genes placed by orthology)
Key: -> activation, -| inhibition, => induced expression, =| repressed expression, --- binding, -+- dissociation, ..> indirect effect, -/- lost interaction, ... state change.
LAMA2/LAMA1 --- DAG1
DAG1 --- DAG1
DAG1 --- the complex of SGCD + SGCG/SGCZ + SGCB + SGCA/SGCE
129148251 [IGH] -> ADRB1
ADRB1 -> GNAS/103285922 [GNAS]
GNAS/103285922 [GNAS] -> ADCY1 group (ADCY1, ADCY2, ADCY3, ADCY4, ADCY5, ADCY6, ADCY7, ADCY8, ADCY9)
ADCY1 group -> 3',5'-Cyclic AMP
3',5'-Cyclic AMP -> PRKACB/PRKACA
PRKACB/PRKACA -> CACNA1C group (CACNA1C, CACNA1D, CACNA1F, CACNA1S, CACNB1, CACNB2, CACNB3, CACNB4, CACNA2D1, CACNA2D2, CACNA2D3, CACNA2D4, CACNG1, CACNG2, CACNG3, CACNG4, CACNG5, CACNG6, CACNG7, CACNG8); RYR2 (phosphorylation)
PRKACB/PRKACA -| PLN (phosphorylation)
PLN -| ATP2A2/ATP2A3/ATP2A1
the complex of ITGA1 group (ITGA1, ITGA2, ITGA2B, ITGA3, ITGA4, ITGA5, ITGA6, ITGA7, ITGA8, ITGA9, ITGA10, ITGA11, ITGAV) + ITGB1 group (ITGB1, ITGB3, ITGB4, ITGB5, ITGB6, ITGB7, ITGB8) --- ACTG1/ACTB
SSPN --- the complex of SGCD + SGCG/SGCZ + SGCB + SGCA/SGCE
CAV3 --- NOS1
NOS1 --- the complex of SNTA1/SNTB2/SNTB1 + DTNA
TNNC1 --- TNNI3; TNNT2
TNNT2 --- TNNI3; TPM1 group (TPM1, TPM2, TPM3, TPM4)
TNNI3 --- ACTC1
ACTC1 --- TPM1 group; MYH6/MYH7
MYH6/MYH7 --- MYL3; MYL2
MYBPC3 --- MYH6/MYH7

## Genes
TNF (103300478): tumor necrosis factor isoform X1 [K03156]
ADRB1 (103288665): beta-1 adrenergic receptor [K04141]
PRKACB (103284158): cAMP-dependent protein kinase catalytic subunit beta [K04345; EC 2.7.11.11]
PRKACA (103300989): cAMP-dependent protein kinase catalytic subunit alpha isoform X2 [K04345; EC 2.7.11.11]
GNAS (103285782): guanine nucleotide-binding protein G(s) subunit alpha isoform X4 [K04632]
103285922: neuroendocrine secretory protein 55-like [K04632]
CACNA1C (103296724): voltage-dependent L-type calcium channel subunit alpha-1C [K04850]
CACNA1D (103290420): voltage-dependent L-type calcium channel subunit alpha-1D isoform X1 [K04851]
CACNA1F (103301304): voltage-dependent L-type calcium channel subunit alpha-1F isoform X1 [K04853]
CACNA1S (103303711): voltage-dependent L-type calcium channel subunit alpha-1S [K04857]
CACNA2D1 (103293241): voltage-dependent calcium channel subunit alpha-2/delta-1 [K04858]
CACNA2D2 (103298527): voltage-dependent calcium channel subunit alpha-2/delta-2 isoform X2 [K04859]
CACNA2D3 (103290416): voltage-dependent calcium channel subunit alpha-2/delta-3 [K04860]
CACNA2D4 (103296758): voltage-dependent calcium channel subunit alpha-2/delta-4 [K04861]
CACNB1 (103297130): voltage-dependent L-type calcium channel subunit beta-1 isoform X2 [K04862]
CACNB2 (103292593): voltage-dependent L-type calcium channel subunit beta-2 isoform X1 [K04863]
CACNB3 (103285249): voltage-dependent L-type calcium channel subunit beta-3 isoform X1 [K04864]
CACNB4 (103283409): voltage-dependent L-type calcium channel subunit beta-4 isoform X1 [K04865]
CACNG1 (103293123): voltage-dependent calcium channel gamma-1 subunit [K04866]
CACNG2 (103288904): voltage-dependent calcium channel gamma-2 subunit isoform X1 [K04867]
CACNG3 (103296211): voltage-dependent calcium channel gamma-3 subunit [K04868]
CACNG4 (103293121): voltage-dependent calcium channel gamma-4 subunit [K04869]
CACNG5 (103293120): voltage-dependent calcium channel gamma-5 subunit [K04870]
CACNG6 (103303689): voltage-dependent calcium channel gamma-6 subunit [K04871]
CACNG7 (103303687): voltage-dependent calcium channel gamma-7 subunit [K04872]
CACNG8 (129147700): LOW QUALITY PROTEIN: voltage-dependent calcium channel gamma-8 subunit [K04873]
RYR2 (103293520): ryanodine receptor 2 [K04962]
IGF1 (103288953): insulin-like growth factor I isoform X1 [K05459]
LAMA2 (103285152): laminin subunit alpha-2 [K05637]
LAMA1 (103304570): laminin subunit alpha-1 [K05637]
ACTG1 (103298235): actin, cytoplasmic 2 [K05692]
ACTB (103299154): actin, cytoplasmic 1 [K05692]
ITGB1 (103299452): integrin beta-1 isoform X1 [K05719]
SLC8A3 (103283618): sodium/calcium exchanger 3 [K05849]
SLC8A2 (103297679): sodium/calcium exchanger 2 [K05849]
SLC8A1 (103305443): sodium/calcium exchanger 1 isoform X1 [K05849]
PLN (103283582): cardiac phospholamban [K05852]
ATP2A2 (103287036): sarcoplasmic/endoplasmic reticulum calcium ATPase 2 [K05853; EC 7.2.2.10]
ATP2A3 (103299933): sarcoplasmic/endoplasmic reticulum calcium ATPase 3 [K05853; EC 7.2.2.10]
ATP2A1 (103300797): sarcoplasmic/endoplasmic reticulum calcium ATPase 1 [K05853; EC 7.2.2.10]
TNNC1 (103295153): troponin C, slow skeletal and cardiac muscles [K05865]
DAG1 (103298814): dystroglycan 1 [K06265]
ITGA2B (103293222): integrin alpha-IIb [K06476]
ITGA1 (103298091): integrin alpha-1 [K06480]
ITGA2 (103298090): integrin alpha-2 [K06481]
ITGA3 (103297069): integrin alpha-3 [K06482]
ITGA4 (103283472): integrin alpha-4 isoform X2 [K06483]
ITGA5 (103285371): integrin alpha-5 [K06484]
ITGA6 (103283312): integrin alpha-6 isoform X1 [K06485]
ITGAV (103290656): integrin alpha-V [K06487]
ITGB3 (103293159): integrin beta-3 [K06493]
ITGB4 (103298282): integrin beta-4 isoform X3 [K06525]
ITGA7 (103292531): integrin alpha-7 isoform X1 [K06583]
ITGA8 (103294018): integrin alpha-8 [K06584]
ITGA9 (103298209): integrin alpha-9 [K06585]
ITGA10 (103296529): integrin alpha-10 isoform X1 [K06586]
ITGA11 (103283776): integrin alpha-11 [K06587]
ITGB5 (103298729): integrin beta-5 isoform X1 [K06588]
ITGB6 (103283378): integrin beta-6 [K06589]
ITGB7 (103285555): integrin beta-7 isoform X1 [K06590]
ITGB8 (103292129): integrin beta-8 [K06591]
129148251: uncharacterized protein LOC129148251 [K06856]
DES (103289286): desmin [K07610]
ADCY1 (103303616): adenylate cyclase type 1 [K08041; EC 4.6.1.1]
ADCY2 (103305103): adenylate cyclase type 2 [K08042; EC 4.6.1.1]
ADCY3 (103305553): adenylate cyclase type 3 [K08043; EC 4.6.1.1]
ADCY4 (103301470): adenylate cyclase type 4 [K08044; EC 4.6.1.1]
ADCY5 (103298761): adenylate cyclase type 5 [K08045; EC 4.6.1.1]
ADCY6 (103285248): adenylate cyclase type 6 isoform X1 [K08046; EC 4.6.1.1]
ADCY7 (103295862): adenylate cyclase type 7 [K08047; EC 4.6.1.1]
ADCY8 (103302409): adenylate cyclase type 8 [K08048; EC 4.6.1.1]
ADCY9 (103286155): adenylate cyclase type 9 isoform X1 [K08049; EC 4.6.1.1]
TPM3 (103298926): tropomyosin alpha-3 chain isoform X2 [K09290]
AGT (103293490): angiotensinogen [K09821]
MYL2 (103287051): myosin regulatory light chain 2, ventricular/cardiac muscle isoform [K10351]
TPM1 (103283835): tropomyosin alpha-1 chain isoform X5 [K10373]
TPM2 (103286444): tropomyosin beta chain isoform X4 [K10374]
TPM4 (103300900): tropomyosin alpha-4 chain isoform X1 [K10375]
TNNI3 (103303378): troponin I, cardiac muscle [K12044]
TNNT2 (103302935): troponin T, cardiac muscle [K12045]
ACTC1 (103287284): actin, alpha cardiac muscle 1 [K12314]
SGCD (103295786): delta-sarcoglycan [K12563]
SGCG (103302422): gamma-sarcoglycan isoform X1 [K12564]
SGCA (103297065): alpha-sarcoglycan isoform X1 [K12565]
SGCB (103284961): beta-sarcoglycan isoform X1 [K12566]
TTN (103283475): titin [K12567; EC 2.7.11.1]
MYBPC3 (103291019): myosin-binding protein C, cardiac-type [K12568]
EMD (103302226): emerin [K12569]
LMNA (103298874): lamin [K12641]
MYL3 (103299167): myosin light chain 3 [K12749]
CAV3 (103295265): caveolin-3 [K12959]
NOS1 (103287084): nitric oxide synthase, brain isoform X2 [K13240; EC 1.14.13.39]
TGFB1 (103284692): transforming growth factor beta-1 proprotein [K13375]
TGFB2 (103293466): transforming growth factor beta-2 proprotein [K13376]
TGFB3 (103283554): transforming growth factor beta-3 proprotein [K13377]
MYH6 (103301506): myosin-6 [K17751]
MYH7 (103301550): myosin-7 [K17751]
SSPN (103285157): sarcospan [K22194]
SNTA1 (103293377): alpha-1-syntrophin [K24063]
SNTB2 (103284827): beta-2-syntrophin isoform X1 [K24064]
SNTB1 (103287646): beta-1-syntrophin [K24064]
DTNA (103292143): dystrobrevin alpha isoform X2 [K26998]
SGCE (103292705): epsilon-sarcoglycan isoform X2 [K27061]
SGCZ (103290303): zeta-sarcoglycan [K27062]
